L-alanine degradation via dehydrogenase pathway in Dyadobacter fermentans DSM 18053

Class: Amino-acid degradation. Proteins placed by automatic annotation (unreviewed entries).

Sub-pathway: NH(3) and pyruvate from L-alanine
Step 1 of 1: alanine dehydrogenase (EC 1.4.1.1). Genes: Dfer_0203 (C6VX01)
  L-alanine + NAD(+) + H2O = pyruvate + NH4(+) + NADH + H(+) [RHEA:18405]
